One subsystem of Gut microbiome atlas model msp_1305, a genome-scale metabolic model of unclassified Lachnoclostridium (metagenomic species pangenome msp_1305): 5 reactions.
The model file names no subsystems; reactions are grouped by the subsystem or pathway that their identifiers have in BiGG, VMH, KEGG or MetaCyc, so a group may be only a fragment of its pathway.

reaction | equation | compartment | EC | gene rule | PMID
Lactoyl-CoA hydro-lyase | Lactoyl-CoA ⇌ H2O + Acrylyl-CoA | cytosol | 4.2.1.54 | - | -
Propanoyl-CoA:(acceptor) 2,3-oxidoreductase | Propionyl-CoA + Electron-transferring flavoprotein ⇌ Acrylyl-CoA + Reduced electron-transferring flavoprotein | cytosol | 1.3.99.3 | - | -
Acetyl-CoA:formate C-acetyltransferase | CoA + 2-Oxobutyrate → Formate + Propionyl-CoA | cytosol | 2.3.1.54 | - | -
acetyl-CoA:phosphate acetyltransferase | Phosphate + H+ + Propionyl-CoA ⇌ CoA + Propionyl phosphate | cytosol | 2.3.1.8 | - | -
ATP:acetate phosphotransferase | ADP + Propionyl phosphate → ATP + H+ + Propionate | cytosol | 2.7.2.1, 2.7.2.15 | - | -

Subsystem: Propanoate metabolism